# ABC transporters - 'Nostoc azollae' 0708
KEGG pathway naz02010
Organism: 'Nostoc azollae' 0708 (Prokaryotes > Bacteria > Cyanobacteriota > Trichormus)
The steps and any description are KEGG's general ones. This genome's genes are matched to them by orthology.
Class: Environmental Information Processing > Membrane transport

The ATP-binding cassette (ABC) transporters form one of the largest known protein families, and are widespread in bacteria, archaea, and eukaryotes. They couple ATP hydrolysis to active transport of a wide variety of substrates such as ions, sugars, lipids, sterols, peptides, proteins, and drugs. The structure of a prokaryotic ABC transporter usually consists of three components; typically two integral membrane proteins each having six transmembrane segments, two peripheral proteins that bind and hydrolyze ATP, and a periplasmic (or lipoprotein) substrate-binding protein. Many of the genes for the three components form operons as in fact observed in many bacterial and archaeal genomes. On the other hand, in a typical eukaryotic ABC transporter, the membrane spanning protein and the ATP-binding protein are fused, forming a multi-domain protein with the membrane-spanning domain (MSD) and the nucleotide-binding domain (NBD).

## Interactions and regulation (reference wiring, genes placed by orthology)
  Key: -> activation, -| inhibition, => induced expression, =| repressed expression, --- binding, -+- dissociation, ..> indirect effect, -/- lost interaction, ... state change.
  Sulfate/Thiosulfate is linked to the complex of Aazo_4035 [cysA] + Aazo_3627 [cysW] + Aazo_3628 [cysU] (relation type not given)
  Orthophosphate is linked to the complex of Aazo_2334 [pstB] + Aazo_2333 [pstA] + Aazo_2332 [pstC] + Aazo_2331 [pstS] (relation type not given)
  Lipopolysaccharide is linked to the complex of Aazo_5200 [wzt]/Aazo_4904 [wzt] + Aazo_4903 [wzm]/Aazo_5199 [wzm] (relation type not given)
  Spermidine/Putrescine is linked to the complex of Aazo_3930 [potA] + Aazo_3928 [potB] + Aazo_3072 [potC] + Aazo_3929 [potD] (relation type not given)
  Molybdate is linked to the complex of Aazo_3044 [modC] + Aazo_0367 [modA] (relation type not given)
  L-Amino acid is linked to the complex of Aazo_2525 [aapP] + Aazo_2524 [aapM] + Aazo_2523 [aapQ] + Aazo_2522 [aapJ] (relation type not given)
  Lipopolysaccharide is linked to the complex of Aazo_4389 [lptB] + Aazo_4390 [lptG] (relation type not given)
  Maltose/Maltodextrin is linked to Aazo_3139 [msmX] (relation type not given)
  Galactose oligosaccharide/Cyclomaltodextrin/Maltodextrin is linked to Aazo_3139 [msmX] (relation type not given)
  Melibiose/Raffinose/Isomaltotriose is linked to Aazo_3139 [msmX] (relation type not given)
  Mannitol/D-Sorbitol is linked to Aazo_3139 [msmX] (relation type not given)
  Glycine/L-Alanine/L-Glutamine is linked to the complex of Aazo_0884 [natE] + Aazo_2774 [natA] + Aazo_2201 [natD] + Aazo_2771 [natC] + Aazo_2873 [natB] (relation type not given)
  Sucrose/Maltose/alpha,alpha-Trehalose is linked to Aazo_3139 [msmX] (relation type not given)
  Cellobiose is linked to Aazo_3139 [msmX] (relation type not given)
  Chitobiose is linked to the complex of Aazo_3424 [chiG] + Aazo_4983 [chiF] + Aazo_0323 [chiE] (relation type not given)
  alpha-1,5-L-Arabinobiose/alpha-1,5-L-Arabinotriose/alpha-1,5-L-Arabinotetraose is linked to Aazo_3139 [msmX] (relation type not given)
  Chitobiose is linked to Aazo_3139 [msmX] (relation type not given)
  Phospholipid is linked to the complex of Aazo_0997 [mlaF] + Aazo_2257 [mlaE]/Aazo_1524 [mlaE] + Aazo_0998 [mlaD] (relation type not given)
  D-Glucose/D-Mannose is linked to Aazo_3139 [msmX] (relation type not given)
  Zinc cation is linked to the complex of Aazo_4569 [znuC] + Aazo_4571 [znuB] + Aazo_4568 [znuA] (relation type not given)
  Cobalt ion is linked to the complex of Aazo_1779 [cbiQ] + Aazo_1780 [cbiM] + Aazo_1778 [cbiO] (relation type not given)
  Nickel is linked to the complex of Aazo_1779 [cbiQ] + Aazo_1780 [cbiM] + Aazo_1778 [cbiO] (relation type not given)
  Biotin is linked to Aazo_2329 [bioY] (relation type not given)
  Biotin is linked to the complex of Aazo_3565 [ecfT] + Aazo_3776 [ecfA1] + Aazo_2329 [bioY] + Aazo_1682 [ecfA2] (relation type not given)

## Genes
  Aazo_3629: sulfate ABC transporter, periplasmic sulfate-binding protein [K23163]
  Aazo_3628: sulfate ABC transporter, inner membrane subunit CysT [K02046]
  Aazo_3627: sulfate ABC transporter, inner membrane subunit [K02047]
  Aazo_4035: sulfate ABC transporter, ATPase subunit [K02045; EC 7.3.2.3]
  Aazo_0367: molybdenum ABC transporter, periplasmic molybdate-binding protein [K02020]
  Aazo_3044: molybdate ABC transporter, inner membrane subunit [K02017, K02018; EC 7.3.2.5]
  Aazo_3929: extracellular solute-binding protein family 1 [K11069]
  Aazo_3072: binding-protein-dependent transport systems inner membrane component [K11070]
  Aazo_3928: binding-protein-dependent transport systems inner membrane component [K11071]
  Aazo_3930: spermidine/putrescine ABC transporter ATPase subunit [K11072; EC 7.6.2.11]
  Aazo_3139: ABC transporter related protein [K10112; EC 7.5.2.-]
  Aazo_0323: extracellular solute-binding protein family 1 [K17244]
  Aazo_4983: binding-protein-dependent transport systems inner membrane component [K17245]
  Aazo_3424: binding-protein-dependent transport systems inner membrane component [K17246]
  Aazo_0998: Mammalian cell entry related domain protein [K02067]
  Aazo_2257: protein of unknown function DUF140 [K02066]
  Aazo_1524: protein of unknown function DUF140 [K02066]
  Aazo_0997: ABC transporter related protein [K02065]
  Aazo_2331: phosphate ABC transporter, periplasmic phosphate-binding protein [K02040]
  Aazo_2332: phosphate ABC transporter, inner membrane subunit PstC [K02037]
  Aazo_2333: phosphate ABC transporter, inner membrane subunit PstA [K02038]
  Aazo_2334: phosphate ABC transporter, ATPase subunit [K02036; EC 7.3.2.1]
  Aazo_2522: extracellular solute-binding protein family 3 [K09969]
  Aazo_2523: polar amino acid ABC transporter, inner membrane subunit [K09970]
  Aazo_2524: polar amino acid ABC transporter, inner membrane subunit [K09971]
  Aazo_2525: ABC transporter related protein [K09972; EC 7.4.2.1]
  Aazo_2873: Extracellular ligand-binding receptor [K11954]
  Aazo_2771: inner-membrane translocator [K11955]
  Aazo_2201: inner-membrane translocator [K11956]
  Aazo_2774: ABC transporter related protein [K11957]
  Aazo_0884: ABC transporter related protein [K11958]
  Aazo_4568: periplasmic solute binding protein [K09815]
  Aazo_4571: ABC-3 protein [K09816]
  Aazo_4569: ABC transporter related protein [K09817; EC 7.2.2.20]
  Aazo_1780: cobalamin (vitamin B12) biosynthesis CbiM protein [K02007]
  Aazo_1779: cobalt transport protein [K02008]
  Aazo_1778: ABC transporter related protein [K02006]
  Aazo_2329: BioY protein [K03523]
  Aazo_3565: cobalt transport protein [K16785]
  Aazo_3776: ABC transporter related protein [K16786; EC 7.-.-.-]
  Aazo_1682: ABC transporter related protein [K16787; EC 7.-.-.-]
  Aazo_4903: ABC-2 type transporter [K09690]
  Aazo_5199: ABC-2 type transporter [K09690]
  Aazo_5200: ABC transporter related protein [K09691; EC 7.5.2.14]
  Aazo_4904: ABC transporter related protein [K09691; EC 7.5.2.14]
  Aazo_4390: permease YjgP/YjgQ family protein [K11720]
  Aazo_4389: ABC transporter related protein [K06861; EC 7.5.2.5]
  Aazo_2723: protein of unknown function DUF214 [K09811]
  Aazo_1205: cell division ATP-binding protein FtsE [K09812]
  Aazo_3122: ABC transporter related protein [K11085; EC 7.5.2.6]
  Aazo_2900: ABC transporter related protein [K11085; EC 7.5.2.6]
  Aazo_2301: ABC transporter related protein [K18889]
  Aazo_3035: ABC transporter related protein [K18890]
  Aazo_0728: cyclic nucleotide-regulated ABC bacteriocin/lantibiotic exporters [K11004]
  Aazo_1837: cyclic nucleotide-regulated ABC bacteriocin/lantibiotic exporters [K11004]

## Compounds on the reference map, across all species
Orthophosphate; L-Glutamate; D-Glucose; Heme; Manganese; Glycine; Zinc cation; L-Alanine; L-Lysine; L-Aspartate; Glutathione; Sulfate; L-Arginine; L-Glutamine; L-Serine; Copper; L-Ornithine; L-Phenylalanine; Urea; Nitrite; Sucrose; sn-Glycerol 3-phosphate; D-Fructose; Oligopeptide; Dipeptide; Choline; Glycerol; Biotin; D-Ribose; L-Leucine; Putrescine; L-Histidine; myo-Inositol; N-Acetyl-D-glucosamine; L-Proline; L-Amino acid; D-Mannose; Cobalt ion; D-Xylose; L-Valine; Cellobiose; L-Threonine; Maltose; Adenosine; Lactose; Nitrate; Taurine; Riboflavin; L-Arabinose; HCO3-; Nickel; Inosine; Uridine; Spermidine; Thiosulfate; Deoxyguanosine; D-Galacturonate; Lipopolysaccharide; Thiamine; Xylitol; Guanosine; Mannitol; L-Isoleucine; 5-Aminolevulinate; Pectate; Cytidine; Carnitine; L-Cystine; Raffinose; Erythritol; Deoxyuridine; Deoxyadenosine; Betaine; D-Sorbitol; D-Methionine; Phospholipid; Deoxycytidine; Choline sulfate; Cyclomaltodextrin; alpha,alpha-Trehalose; Orthophosphoric monoester; Hydroxyproline; Inositol 1-phosphate; 4-Trimethylammoniobutanoate; 4-Amino-5-hydroxymethyl-2-methylpyrimidine; Sodium cation; Cyanate; D-Allose; Phthalate; Xylobiose; Bacitracin; Chitobiose; Nopaline; D-Rhamnose; Xanthosine; Lipoprotein; Maltotriose; Maltodextrin; Oleandomycin; Isomaltotriose; Digalacturonate; 2-Aminoethylphosphonate; Galactose oligosaccharide; Methyl beta-D-galactoside; (E)-4-(Trimethylammonio)but-2-enoate; Octopine; Ciprofloxacin; Melibiose; Deoxyinosine; Vitamin B12; Fe(III)hydroxamate; Fe(III)dicitrate; Fe-enterobactin; Molybdate; Norfloxacin; Capsular polysaccharide; Lipo-oligosaccharide; Teichoic acid; Hemine; Sparfloxacin; Moxifloxacin; Polymyxin B; Colistin sulfate; Fe2+; Fe3+; Alkanesulfonate; Coelichelin; AI-2; Mannopine; Nickel(2+); N-Formyl-4-amino-5-aminomethyl-2-methylpyrimidine; alpha-1,5-L-Arabinobiose; alpha-1,5-L-Arabinotriose; alpha-1,5-L-Arabinotetraose; Aldotetraouronic acid; Tungstate; D-Galactofuranose; S-Methyl-L-cysteine; Maltotetraose
